A KEGG organism pathway
Organism: Anaerocolumna cellulosilytica (Prokaryotes > Bacteria > Clostridia > Anaerocolumna)
Derived from the reference map by orthology, which does not show that the pathway is active here.

[Reactions]
* Acetoacetyl-CoA => Acetyl-CoA. 2 Acetyl-CoA <=> CoA + Acetoacetyl-CoA (R00238, EC 2.3.1.9). Catalysed by acetyl-CoA C-acetyltransferase: atoB (acsn021_01210).
* Acetoacetate + Butanoyl-CoA => Acetoacetyl-CoA. Butanoyl-CoA + Acetoacetate <=> Butanoic acid + Acetoacetyl-CoA (R01365, EC 2.8.3.9). Catalysed by acetate CoA/acetoacetate CoA-transferase alpha subunit: scoA (acsn021_01230); acetate CoA/acetoacetate CoA-transferase beta subunit: acsn021_01240.
* 4-Trimethylammoniobutanal => 4-Trimethylammoniobutanoate. 4-Trimethylammoniobutanal + NAD+ + H2O <=> 4-Trimethylammoniobutanoate + NADH + H+ (R03283, EC 1.2.1.3). Catalysed by aldehyde dehydrogenase (NAD+): acsn021_37840.

The pathway described above: Lysine degradation - Anaerocolumna cellulosilytica
KEGG pathway acel00310
Class: Metabolism > Amino acid metabolism
